Organism: Brachybacterium faecium DSM 4810. Proteins placed by automatic annotation (unreviewed entries).

Sub-pathway: heme O from protoheme
Step 1 of 1: heme o synthase (EC 2.5.1.141). Genes: ctaB (Bfae_15280, C7MCQ0)
  heme b + (2E,6E)-farnesyl diphosphate + H2O = Fe(II)-heme o + diphosphate [RHEA:28070]

Pathway: heme O biosynthesis (porphyrin-containing compound metabolism) in Brachybacterium faecium DSM 4810.
